Organism: Micromonospora parathelypteridis. Proteins placed by automatic annotation (unreviewed entries).

Sub-pathway: iminoaspartate from L-aspartate (oxidase route)
Step 1 of 1: L-aspartate oxidase (EC 1.4.3.16). Genes: HNR20_002481 (A0A840VPS5)
  L-aspartate + O2 = iminosuccinate + H2O2 [RHEA:25876]

Sub-pathway: nicotinate D-ribonucleotide from nicotinate
Step 1 of 1: nicotinate phosphoribosyltransferase (EC 6.3.4.21). Genes: HNR20_003875 (A0A840W3K5)
  5-phospho-alpha-D-ribose 1-diphosphate + nicotinate + ATP + H2O = nicotinate beta-D-ribonucleotide + ADP + phosphate + diphosphate [RHEA:36163]

Sub-pathway: quinolinate from L-kynurenine
Step 1 of 3: kynurenine 3-monooxygenase (EC 1.14.13.9). Genes: kmo (HNR20_001587, A0A840VJM5)
  L-kynurenine + NADPH + O2 + H(+) = 3-hydroxy-L-kynurenine + NADP(+) + H2O [RHEA:20545]
Step 2 of 3: kynureninase (EC 3.7.1.3). Genes: kynU (HNR20_001588, A0A840VJI0)
  3-hydroxy-L-kynurenine + H2O = 3-hydroxyanthranilate + L-alanine + H(+) [RHEA:25143]
  L-kynurenine + H2O = anthranilate + L-alanine + H(+) [RHEA:16813]
Step 3 of 3: 3-hydroxyanthranilate 3,4-dioxygenase (EC 1.13.11.6). Genes: nbaC (HNR20_001580, A0A840VK91)
  3-hydroxyanthranilate + O2 = (2Z,4Z)-2-amino-3-carboxymuconate 6-semialdehyde [RHEA:17953]

Sub-pathway: quinolinate from iminoaspartate
Step 1 of 1: quinolinate synthase (EC 2.5.1.72). Genes: nadA (HNR20_001199, A0A840VRS0)
  iminosuccinate + dihydroxyacetone phosphate = quinolinate + phosphate + 2 H2O + H(+) [RHEA:25888]

Sub-pathway: nicotinate D-ribonucleotide from quinolinate
Step 1 of 1: nicotinate-nucleotide diphosphorylase (carboxylating) (EC 2.4.2.19). Genes: HNR20_002480 (A0A840VMS7)
  nicotinate beta-D-ribonucleotide + CO2 + diphosphate = quinolinate + 5-phospho-alpha-D-ribose 1-diphosphate + 2 H(+) [RHEA:12733]

Sub-pathway: deamido-NAD(+) from nicotinate D-ribonucleotide
Step 1 of 1: nicotinate-nucleotide adenylyltransferase (EC 2.7.7.18). Genes: nadD (HNR20_001518, A0A840VJB9)
  nicotinate beta-D-ribonucleotide + ATP + H(+) = deamido-NAD(+) + diphosphate [RHEA:22860]

Sub-pathway: NAD(+) from deamido-NAD(+) (L-Gln route)
Step 1 of 1: NAD(+) synthase (glutamine-hydrolyzing) (EC 6.3.5.1). Genes: nadE (HNR20_001250, A0A840VJB2)
  deamido-NAD(+) + L-glutamine + ATP + H2O = L-glutamate + AMP + diphosphate + NAD(+) + H(+) [RHEA:24384]

Pathway: NAD(+) biosynthesis (cofactor biosynthesis) in Micromonospora parathelypteridis.
